Phospholipid metabolism in Muribacter muris

Class: Lipid metabolism. Proteins placed by automatic annotation (unreviewed entries).

Member: acyl phosphate:glycerol-3-phosphate acyltransferase (EC 2.3.1.275). Genes: plsY (RO21_07790, A0A0J5P3X1)
  an acyl phosphate + sn-glycerol 3-phosphate = a 1-acyl-sn-glycero-3-phosphate + phosphate [RHEA:34075]
Member: phosphate acyltransferase (EC 2.3.1.274). Genes: plsX (RO21_03995, A0A0J5P8N3)
  a fatty acyl-[ACP] + phosphate = an acyl phosphate + holo-[ACP] [RHEA:42292]
